MapMan bin: Lipid metabolism > lipid degradation > phospholipase activities > phospholipase C activities > phospholipase C (nPLC)
Species: Solanum tuberosum
Database: MapMan bin assignment (PLAZA 5.0)
Identifier: 5.7.2.3.1
Parent bin: Lipid metabolism > lipid degradation > phospholipase activities > phospholipase C activities

Genes assigned to this bin (3):
- LOC102580356 (non-specific phospholipase C2)
- LOC102590193 (non-specific phospholipase C1)
- LOC102598393 (non-specific phospholipase C6)
